Organism: Secale cereale
Source: MapMan bin assignment (PLAZA 5.0)

Genes assigned to this bin (1):
- GWHGASIY016593

MapMan bin: Protein homeostasis > ubiquitin-proteasome system > ubiquitin-fold protein conjugation > ubiquitin conjugation (ubiquitylation) > polyubiquitination > Ubc13-Uev1 conjugating E2 complex > component Ubc13
Identifier: 19.2.2.1.5.1.1
Parent bin: Protein homeostasis > ubiquitin-proteasome system > ubiquitin-fold protein conjugation > ubiquitin conjugation (ubiquitylation) > polyubiquitination > Ubc13-Uev1 conjugating E2 complex
